Photosynthesis > photophosphorylation > photosystem II > photosynthetic acclimation > non-photochemical quenching (NPQ) > qE/qZ-type quenching
Oryza sativa Kitaake, MapMan bin assignment (PLAZA 5.0)

Identifier: 1.1.1.5.3.1
Parent bin: Photosynthesis > photophosphorylation > photosystem II > photosynthetic acclimation > non-photochemical quenching (NPQ)
Child terms with annotated genes: Photosynthesis > photophosphorylation > photosystem II > photosynthetic acclimation > non-photochemical quenching (NPQ) > qE/qZ-type quenching > pH-sensor protein (PsbS) (2); Photosynthesis > photophosphorylation > photosystem II > photosynthetic acclimation > non-photochemical quenching (NPQ) > qE/qZ-type quenching > xanthophyll cycle (2); Photosynthesis > photophosphorylation > photosystem II > photosynthetic acclimation > non-photochemical quenching (NPQ) > qE/qZ-type quenching > regulatory protein (FLAP1) (2); Photosynthesis > photophosphorylation > photosystem II > photosynthetic acclimation > non-photochemical quenching (NPQ) > qE/qZ-type quenching > regulatory protein (DLDG1) (1); Photosynthesis > photophosphorylation > photosystem II > photosynthetic acclimation > non-photochemical quenching (NPQ) > qE/qZ-type quenching > regulatory protein (YCF10) (2)

Photosynthesis > photophosphorylation > photosystem II > photosynthetic acclimation > non-photochemical quenching (NPQ) > qE/qZ-type quenching > pH-sensor protein (PsbS) (2):
- OsKitaake04g320200
- OsKitaake01g414400

Photosynthesis > photophosphorylation > photosystem II > photosynthetic acclimation > non-photochemical quenching (NPQ) > qE/qZ-type quenching > xanthophyll cycle (2):
- OsKitaake04g147500
- OsKitaake04g101000

Photosynthesis > photophosphorylation > photosystem II > photosynthetic acclimation > non-photochemical quenching (NPQ) > qE/qZ-type quenching > regulatory protein (FLAP1) (2):
OsKitaake03g300800, OsKitaake08g014200

Photosynthesis > photophosphorylation > photosystem II > photosynthetic acclimation > non-photochemical quenching (NPQ) > qE/qZ-type quenching > regulatory protein (DLDG1) (1):
OsKitaake08g071500

Photosynthesis > photophosphorylation > photosystem II > photosynthetic acclimation > non-photochemical quenching (NPQ) > qE/qZ-type quenching > regulatory protein (YCF10) (2):
OsKitaake02g155600, OsKitaake08g089700
